L-valine biosynthesis in Phaeoacremonium minimum UCRPA7

Class: Amino-acid biosynthesis. Proteins placed by automatic annotation (unreviewed entries).

Sub-pathway: L-valine from pyruvate
Step 1 of 4: acetolactate synthase (EC 2.2.1.6). Genes: UCRPA7_643 (R8BWZ5)
  2 pyruvate + H(+) = (2S)-2-acetolactate + CO2 [RHEA:25249]
Step 2 of 4: ketol-acid reductoisomerase (NADP(+)) (EC 1.1.1.86); ketol-acid reductoisomerase [NAD(P)(+)] (EC 1.1.1.383). Genes: UCRPA7_4597 (R8BKZ7)
  (2R)-2,3-dihydroxy-3-methylbutanoate + NADP(+) = (2S)-2-acetolactate + NADPH + H(+) [RHEA:22068]
  (2R,3R)-2,3-dihydroxy-3-methylpentanoate + NADP(+) = (S)-2-ethyl-2-hydroxy-3-oxobutanoate + NADPH + H(+) [RHEA:13493]
Step 3 of 4: dihydroxy-acid dehydratase (EC 4.2.1.9). Genes: UCRPA7_1614 (R8BU26)
  (2R)-2,3-dihydroxy-3-methylbutanoate = 3-methyl-2-oxobutanoate + H2O [RHEA:24809]
  (2R,3R)-2,3-dihydroxy-3-methylpentanoate = (S)-3-methyl-2-oxopentanoate + H2O [RHEA:27694]
Step 3 of 4: dihydroxy-acid dehydratase (EC 4.2.1.9). Genes: UCRPA7_8413 (R8B9X6)
  (2R,3R)-2,3-dihydroxy-3-methylpentanoate = (S)-3-methyl-2-oxopentanoate + H2O [RHEA:27694]
  (2R)-2,3-dihydroxy-3-methylbutanoate = 3-methyl-2-oxobutanoate + H2O [RHEA:24809]

Not placed at a step:
Other members. Genes: UCRPA7_7479 (R8BCH6)
